Glutamine biosynthesis in Kushneria marisflavi SW32

Genome GCF_002157205.1 (Gammaproteobacteria); 5 of 6 orthologous groups present.

- GlnA, Glutamine synthetase (COG0174; EC 6.3.1.2): B9H00_RS10420 (WP_086900602.1, 468 aa), B9H00_RS15160 (WP_086901355.1, 455 aa), B9H00_RS15185 (WP_086901358.1, 461 aa)
  L-glutamate + NH4(+) + ATP = L-glutamine + ADP + phosphate + H(+)
- GltB1, Glutamate synthase domain 1 (COG0067; EC 1.4.1.13): B9H00_RS12730 (WP_086901871.1, 1483 aa)
  2 L-glutamate + NADP(+) = L-glutamine + 2-oxoglutarate + NADPH + H(+)
- GltB2, Glutamate synthase domain 2 (COG0069; EC 1.4.1.13): B9H00_RS12730 (WP_086901871.1, 1483 aa)
  2 L-glutamate + NADP(+) = L-glutamine + 2-oxoglutarate + NADPH + H(+)
- GltB3, Glutamate synthase domain 3 (COG0070; EC 1.4.1.13): B9H00_RS12730 (WP_086901871.1, 1483 aa)
  2 L-glutamate + NADP(+) = L-glutamine + 2-oxoglutarate + NADPH + H(+)
- GltD, NADPH-dependent glutamate synthase small chain (COG0493; EC 1.4.1.13): B9H00_RS12735 (WP_086900953.1, 478 aa)
  2 L-glutamate + NADP(+) = L-glutamine + 2-oxoglutarate + NADPH + H(+)
Not found in this genome: GdhA (COG0334)
